Pathway: Ubiquinone and other terpenoid-quinone biosynthesis - Martes martes (European pine marten)
KEGG pathway mmaq00130
Organism: Martes martes (European pine marten)
Derived from the reference map by orthology, which does not show that the pathway is active here.
Only part of this genome's gene assignments is listed here.
Class: Metabolism > Metabolism of cofactors and vitamins

Reactions:
* 3-Methoxy-4-hydroxy-5-polyprenylbenzoate => 2-Polyprenyl-6-methoxyphenol. 3-Methoxy-4-hydroxy-5-polyprenylbenzoate <=> 2-Polyprenyl-6-methoxyphenol + CO2 (R08772, EC 4.1.1.130). Catalysed by 4-hydroxy-3-methoxy-5-polyprenylbenzoate decarboxylase: COQ4 (308353588).
* 2-Polyprenyl-3-methyl-6-methoxy-1,4-benzoquinone => 2-Polyprenyl-3-methyl-5-hydroxy-6-methoxy-1,4-benzoquinone. 2-Polyprenyl-3-methyl-6-methoxy-1,4-benzoquinone + NADH + Oxygen <=> 2-Polyprenyl-3-methyl-5-hydroxy-6-methoxy-1,4-benzoquinone + NAD+ + H2O (R13408, EC 1.14.13.253). Catalysed by 3-demethoxyubiquinone 3-hydroxylase (NADH): COQ7 (308359493).
* L-Tyrosine => 3-(4-Hydroxyphenyl)pyruvate. L-Tyrosine + 2-Oxoglutarate <=> 3-(4-Hydroxyphenyl)pyruvate + L-Glutamate (R00734, EC 2.6.1.5). Catalysed by tyrosine aminotransferase: TAT (308358824).

Modules complete in this genome:
* Ubiquinone biosynthesis, eukaryotes, 4-hydroxybenzoate + polyprenyl-PP => ubiquinone (M00128)
